L-valine biosynthesis in Rhizobium oryziradicis

Class: Amino-acid biosynthesis. Proteins placed by automatic annotation (unreviewed entries).

Sub-pathway: L-valine from pyruvate
Step 1 of 4: acetolactate synthase (EC 2.2.1.6). Genes: BJF95_08680 (A0A1Q8ZR68), BJF95_08675 (A0A1Q8ZR79)
  2 pyruvate + H(+) = (2S)-2-acetolactate + CO2 [RHEA:25249]
Step 2 of 4: ketol-acid reductoisomerase (NADP(+)) (EC 1.1.1.86); ketol-acid reductoisomerase [NAD(P)(+)] (EC 1.1.1.383). Genes: ilvC (BJF95_08780, A0A1Q8ZRN6)
  (2R)-2,3-dihydroxy-3-methylbutanoate + NADP(+) = (2S)-2-acetolactate + NADPH + H(+) [RHEA:22068]
  (2R,3R)-2,3-dihydroxy-3-methylpentanoate + NADP(+) = (S)-2-ethyl-2-hydroxy-3-oxobutanoate + NADPH + H(+) [RHEA:13493]
Step 3 of 4: dihydroxy-acid dehydratase (EC 4.2.1.9). Genes: ilvD (BJF95_21585, A0A1Q8ZNX0)
  (2R)-2,3-dihydroxy-3-methylbutanoate = 3-methyl-2-oxobutanoate + H2O [RHEA:24809]
  (2R,3R)-2,3-dihydroxy-3-methylpentanoate = (S)-3-methyl-2-oxopentanoate + H2O [RHEA:27694]
Step 4 of 4: branched-chain-amino-acid transaminase (EC 2.6.1.42). Genes: BJF95_14170 (A0A1Q8ZXX8)
  L-valine + 2-oxoglutarate = 3-methyl-2-oxobutanoate + L-glutamate [RHEA:24813]
  L-isoleucine + 2-oxoglutarate = (S)-3-methyl-2-oxopentanoate + L-glutamate [RHEA:24801]
  L-leucine + 2-oxoglutarate = 4-methyl-2-oxopentanoate + L-glutamate [RHEA:18321]
